Organism: Tachuris rubrigastra. Proteins placed by automatic annotation (unreviewed entries).

Sub-pathway: L-glutamate from L-proline
Step 2 of 2: L-glutamate gamma-semialdehyde dehydrogenase (EC 1.2.1.88). Genes: Aldh4a1 (TACRUB_R10223, A0A7K4WTM1)
  L-glutamate 5-semialdehyde + NAD(+) + H2O = L-glutamate + NADH + 2 H(+) [RHEA:30235]

Pathway: L-proline degradation into L-glutamate (amino-acid degradation) in Tachuris rubrigastra.
